# Coenzyme metabolism > lipoic acid biosynthesis > lipoate synthase

Organism: Selaginella moellendorffii
Source: MapMan bin assignment (PLAZA 5.0)

Genes assigned to this bin (1):
- SMO271G0129

Identifier: 7.15.1
Parent bin: Coenzyme metabolism > lipoic acid biosynthesis
